GDP-alpha-D-mannose biosynthesis in Yersinia canariae

Class: Nucleotide-sugar biosynthesis. Proteins placed by automatic annotation (unreviewed entries).

Sub-pathway: GDP-alpha-D-mannose from alpha-D-mannose 1-phosphate (GTP route)
Step 1 of 1: mannose-1-phosphate guanylyltransferase (EC 2.7.7.13). Genes: F0T03_14280 (A0A857F891)
  alpha-D-mannose 1-phosphate + GTP + H(+) = GDP-alpha-D-mannose + diphosphate [RHEA:15229]
